IMP biosynthesis via de novo pathway in Paenibacillus rhizosphaerae

Class: Purine metabolism. Proteins placed by automatic annotation (unreviewed entries).

Sub-pathway: IMP from 5-formamido-1-(5-phospho-D-ribosyl)imidazole-4-carboxamide
Step 1 of 1: IMP cyclohydrolase (EC 3.5.4.10); phosphoribosylaminoimidazolecarboxamide formyltransferase (EC 2.1.2.3). Genes: purH (BK138_33880, A0A1R1E189)
  IMP + H2O = 5-formamido-1-(5-phospho-D-ribosyl)imidazole-4-carboxamide [RHEA:18445]
  (6R)-10-formyltetrahydrofolate + 5-amino-1-(5-phospho-beta-D-ribosyl)imidazole-4-carboxamide = 5-formamido-1-(5-phospho-D-ribosyl)imidazole-4-carboxamide + (6S)-5,6,7,8-tetrahydrofolate [RHEA:22192]

Sub-pathway: N(1)-(5-phospho-D-ribosyl)glycinamide from 5-phospho-alpha-D-ribose 1-diphosphate
Step 1 of 2: amidophosphoribosyltransferase (EC 2.4.2.14). Genes: purF (BK138_33900, A0A1R1E1J3)
  5-phospho-beta-D-ribosylamine + L-glutamate + diphosphate = 5-phospho-alpha-D-ribose 1-diphosphate + L-glutamine + H2O [RHEA:14905]
Step 2 of 2: phosphoribosylamine--glycine ligase (EC 6.3.4.13). Genes: purD (BK138_33875, A0A1R1E162)
  5-phospho-beta-D-ribosylamine + glycine + ATP = N(1)-(5-phospho-beta-D-ribosyl)glycinamide + ADP + phosphate + H(+) [RHEA:17453]

Sub-pathway: N(2)-formyl-N(1)-(5-phospho-D-ribosyl)glycinamide from N(1)-(5-phospho-D-ribosyl)glycinamide (10-formyl THF route)
Step 1 of 1: phosphoribosylglycinamide formyltransferase 1 (EC 2.1.2.2). Genes: purN (BK138_33890, A0A1R1E167)
  N(1)-(5-phospho-beta-D-ribosyl)glycinamide + (6R)-10-formyltetrahydrofolate = N(2)-formyl-N(1)-(5-phospho-beta-D-ribosyl)glycinamide + (6S)-5,6,7,8-tetrahydrofolate + H(+) [RHEA:15053]

Sub-pathway: N(2)-formyl-N(1)-(5-phospho-D-ribosyl)glycinamide from N(1)-(5-phospho-D-ribosyl)glycinamide (formate route)
Step 1 of 1: phosphoribosylglycinamide formyltransferase 2 (EC 6.3.1.21). Genes: purT (BK138_16940, A0A1R1EPW6)
  N(1)-(5-phospho-beta-D-ribosyl)glycinamide + formate + ATP = N(2)-formyl-N(1)-(5-phospho-beta-D-ribosyl)glycinamide + ADP + phosphate + H(+) [RHEA:24829]

Sub-pathway: 5-amino-1-(5-phospho-D-ribosyl)imidazole from N(2)-formyl-N(1)-(5-phospho-D-ribosyl)glycinamide
Step 1 of 2: phosphoribosylformylglycinamidine synthase (EC 6.3.5.3). Genes: purL (BK138_33905, A0A1R1E177), purS (BK138_33915, A0A1R1E199)
  N(2)-formyl-N(1)-(5-phospho-beta-D-ribosyl)glycinamide + L-glutamine + ATP + H2O = 2-formamido-N(1)-(5-O-phospho-beta-D-ribosyl)acetamidine + L-glutamate + ADP + phosphate + H(+) [RHEA:17129]
Step 1 of 2: phosphoribosylformylglycinamidine synthase (EC 6.3.5.3); glutaminase (EC 3.5.1.2). Genes: purQ (BK138_33910, A0A1R1E176)
  N(2)-formyl-N(1)-(5-phospho-beta-D-ribosyl)glycinamide + L-glutamine + ATP + H2O = 2-formamido-N(1)-(5-O-phospho-beta-D-ribosyl)acetamidine + L-glutamate + ADP + phosphate + H(+) [RHEA:17129]
  L-glutamine + H2O = L-glutamate + NH4(+) [RHEA:15889]
Step 2 of 2: phosphoribosylformylglycinamidine cyclo-ligase (EC 6.3.3.1). Genes: purM (BK138_33895, A0A1R1E1B4)
  2-formamido-N(1)-(5-O-phospho-beta-D-ribosyl)acetamidine + ATP = 5-amino-1-(5-phospho-beta-D-ribosyl)imidazole + ADP + phosphate + H(+) [RHEA:23032]

Sub-pathway: 5-amino-1-(5-phospho-D-ribosyl)imidazole-4-carboxylate from 5-amino-1-(5-phospho-D-ribosyl)imidazole (N5-CAIR route)
Step 1 of 2: 5-(carboxyamino)imidazole ribonucleotide synthase (EC 6.3.4.18). Genes: purK (BK138_33930, A0A1R1E1A0)
  5-amino-1-(5-phospho-beta-D-ribosyl)imidazole + hydrogencarbonate + ATP = 5-carboxyamino-1-(5-phospho-D-ribosyl)imidazole + ADP + phosphate + 2 H(+) [RHEA:19317]
Step 2 of 2: 5-(carboxyamino)imidazole ribonucleotide mutase (EC 5.4.99.18). Genes: purE (BK138_33935, A0A1R1E191)
  5-carboxyamino-1-(5-phospho-D-ribosyl)imidazole + H(+) = 5-amino-1-(5-phospho-D-ribosyl)imidazole-4-carboxylate [RHEA:13193]

Sub-pathway: 5-amino-1-(5-phospho-D-ribosyl)imidazole-4-carboxamide from 5-amino-1-(5-phospho-D-ribosyl)imidazole-4-carboxylate
Step 1 of 2: phosphoribosylaminoimidazolesuccinocarboxamide synthase (EC 6.3.2.6). Genes: purC (BK138_33920, A0A1R1E1C2)
  5-amino-1-(5-phospho-D-ribosyl)imidazole-4-carboxylate + L-aspartate + ATP = (2S)-2-[5-amino-1-(5-phospho-beta-D-ribosyl)imidazole-4-carboxamido]succinate + ADP + phosphate + 2 H(+) [RHEA:22628]
Step 2 of 2: adenylosuccinate lyase (EC 4.3.2.2). Genes: BK138_33925 (A0A1R1E172)
  (2S)-2-[5-amino-1-(5-phospho-beta-D-ribosyl)imidazole-4-carboxamido]succinate = 5-amino-1-(5-phospho-beta-D-ribosyl)imidazole-4-carboxamide + fumarate [RHEA:23920]
  N(6)-(1,2-dicarboxyethyl)-AMP = fumarate + AMP [RHEA:16853]

Sub-pathway: formate from 10-formyl-5,6,7,8-tetrahydrofolate
Step 1 of 1: formyltetrahydrofolate deformylase (EC 3.5.1.10). Genes: purU (BK138_24745, A0A1R1EJN0)
  (6R)-10-formyltetrahydrofolate + H2O = (6S)-5,6,7,8-tetrahydrofolate + formate + H(+) [RHEA:19833]
